S-adenosylmethioninamine biosynthesis in Frateuria terrea

Class: Amine and polyamine biosynthesis. Proteins placed by automatic annotation (unreviewed entries).

Sub-pathway: S-adenosylmethioninamine from S-adenosyl-L-methionine
Step 1 of 1: adenosylmethionine decarboxylase (EC 4.1.1.50). Genes: speD (SAMN04487997_1161, A0A1H6S9S5)
  S-adenosyl-L-methionine + H(+) = S-adenosyl 3-(methylsulfanyl)propylamine + CO2 [RHEA:15981]
